Organism: Epidermidibacterium keratini. Proteins placed by automatic annotation (unreviewed entries).

Member: assimilatory sulfite reductase (ferredoxin) (EC 1.8.7.1). Genes: nirB (EK0264_14275, A0A7L4YQW6)
  hydrogen sulfide + 6 oxidized [2Fe-2S]-[ferredoxin] + 3 H2O = sulfite + 6 reduced [2Fe-2S]-[ferredoxin] + 7 H(+) [RHEA:23132]

Pathway: nitrate reduction (assimilation) (nitrogen metabolism) in Epidermidibacterium keratini.
